# Secondary metabolism > terpenoids > cycloartenol biosynthesis > squalene synthase

Organism: Arabidopsis thaliana
Source: MapMan bin assignment (PLAZA 5.0)

Genes assigned to this bin (2):
- SQS2 (squalene synthase 2)
- SQS1 (squalene synthase 1)

Identifier: 9.1.5.1
Parent bin: Secondary metabolism > terpenoids > cycloartenol biosynthesis
